EMBL GEMs Flavobacterium haoranii DSM 22807: Starch and sucrose metabolism
Organism: Flavobacterium haoranii DSM 22807
3 reactions and 3 genes.
The model file names no subsystems; reactions are grouped by the subsystem or pathway that their identifiers have in BiGG, VMH, KEGG or MetaCyc, so a group may be only a fragment of its pathway.

1. Beta-glucosidase, EC 3.2.1.74
   H2O + Cellobiose → 2 D-Glucose  (cytosol)
   Genes: WP_072783826.1

2. Alpha glucosidase, EC 3.2.1.20
   H2O + Maltose → 2 D-Glucose  (cytosol)
   Genes: WP_072781283.1

3. Maltose phosphorylase, EC 2.4.1.8
   Maltose + Phosphate → D-Glucose + Beta D Glucose 1 phosphate  (cytosol)
   Genes: WP_072781292.1

Genes: WP_072783826.1, WP_072781283.1, WP_072781292.1